N(7)-methylguanine-tRNA biosynthesis in Leyella stercorea

Class: tRNA modification. Proteins placed by automatic annotation (unreviewed entries).

Member: tRNA (guanine(46)-N(7))-methyltransferase (EC 2.1.1.33). Genes: trmB (DW060_07600, A0A3C0CFP1)
  guanosine(46) in tRNA + S-adenosyl-L-methionine = N(7)-methylguanosine(46) in tRNA + S-adenosyl-L-homocysteine [RHEA:42708]
